L-histidine degradation into L-glutamate in Melghirimyces thermohalophilus

Class: Amino-acid degradation. Proteins placed by automatic annotation (unreviewed entries).

Sub-pathway: N-formimidoyl-L-glutamate from L-histidine
Step 1 of 3: histidine ammonia-lyase (EC 4.3.1.3). Genes: hutH (SAMN04488112_12019, A0A1G6Q726)
  L-histidine = trans-urocanate + NH4(+) [RHEA:21232]
Step 2 of 3: urocanate hydratase (EC 4.2.1.49). Genes: hutU (SAMN04488112_105117, A0A1G6K7W5)
  4-imidazolone-5-propanoate = trans-urocanate + H2O [RHEA:13101]
Step 3 of 3: imidazolonepropionase (EC 3.5.2.7). Genes: hutI (SAMN04488112_105118, A0A1G6K887)
  4-imidazolone-5-propanoate + H2O = N-formimidoyl-L-glutamate [RHEA:23660]
